Organism: Paraurantiacibacter namhicola JCM 16345, genome GCF_001687545.1 (Alphaproteobacteria); 10 of 10 orthologous groups of one pathway present.

- PyrB, Asparta (COG0540; Hte carbamoyltransferase, catalytic subunit): A6F65_RS11790 (WP_067789126.1, 345 aa)
- PyrC, Dihydroorotase (COG0418; EC 3.5.2.3): A6F65_RS10200 (WP_067788395.1, 345 aa)
- AllB, Dihydroorotase (COG0044; EC 3.5.2.3): A6F65_RS11785 (WP_067789123.1, 409 aa)
- PyrD, Dihydroorotate dehydrogenase (COG0167; EC 1.3.5.2): A6F65_RS02310 (WP_067785516.1, 343 aa)
- PyrE, Orotate phosphoribosyltransferase (COG0461; EC 2.4.2.10): A6F65_RS05405 (WP_067786624.1, 192 aa)
- PyrF, Orotidine-5'-phosphate decarboxylase (COG0284; EC 4.1.1.23): A6F65_RS07025 (WP_067787190.1, 224 aa)
- Adk, Adenylate kinase (COG0563; EC 2.7.4.3): A6F65_RS06520 (WP_067787008.1, 215 aa)
- PyrH, Uridylate kinase (COG0528; EC 2.7.4.22): A6F65_RS09685 (WP_067788219.1, 241 aa)
- Ndk, Nucleoside diphosphate kinase (COG0105; EC 2.7.4.6): A6F65_RS10320 (WP_067788438.1, 140 aa)
- PyrG, CTP synthase (UTP-ammonia lyase) (COG0504; EC 6.3.4.2): A6F65_RS08685 (WP_067787840.1, 544 aa)

Pathway or system: Pyrimidine biosynthesis.
